Carbon fixation in photosynthetic organisms - Paraconexibacter antarcticus
KEGG pathway parn00710
Organism: Paraconexibacter antarcticus (Prokaryotes > Bacteria > Actinomycetota > Paraconexibacter)
Derived from the reference map by orthology, which does not show that the pathway is active here.
Class: Metabolism > Energy metabolism

## Reductive pentose phosphate cycle (Calvin cycle) (module M00165, partly present)
(1) CO2 + D-Ribulose 1,5-bisphosphate => 3-Phospho-D-glycerate. Reaction R00024. No gene is listed for this step.
(2) 3-Phospho-D-glycerate => 3-Phospho-D-glyceroyl phosphate. ATP + 3-Phospho-D-glycerate <=> ADP + 3-Phospho-D-glyceroyl phosphate (R01512, EC 2.7.2.3). Catalysed by phosphoglycerate kinase: NBH00_07125.
(3) 3-Phospho-D-glyceroyl phosphate => D-Glyceraldehyde 3-phosphate. D-Glyceraldehyde 3-phosphate + Orthophosphate + NAD+ <=> 3-Phospho-D-glyceroyl phosphate + NADH + H+ (R01061, EC 1.2.1.12). Catalysed by glyceraldehyde 3-phosphate dehydrogenase (phosphorylating): gap (NBH00_07120).
(4) D-Glyceraldehyde 3-phosphate <=> Glycerone phosphate (R01015, EC 5.3.1.1). Catalysed by triosephosphate isomerase (TIM): tpiA (NBH00_07130).
(5) D-Glyceraldehyde 3-phosphate + Glycerone phosphate => D-Fructose 1,6-bisphosphate. D-Fructose 1,6-bisphosphate <=> Glycerone phosphate + D-Glyceraldehyde 3-phosphate (R01068, EC 4.1.2.13). Catalysed by fructose-bisphosphate aldolase, class I: NBH00_18925.
(6) D-Fructose 1,6-bisphosphate => D-Fructose 6-phosphate. D-Fructose 1,6-bisphosphate + H2O <=> D-Fructose 6-phosphate + Orthophosphate (R00762, EC 3.1.3.11). Catalysed by fructose-1,6-bisphosphatase II: glpX (NBH00_09590).
(7) D-Fructose 6-phosphate + D-Glyceraldehyde 3-phosphate <=> D-Erythrose 4-phosphate + D-Xylulose 5-phosphate (R01067, EC 2.2.1.1). Catalysed by transketolase: tkt (NBH00_00635).
(8) D-Erythrose 4-phosphate + Glycerone phosphate => Sedoheptulose 1,7-bisphosphate. Sedoheptulose 1,7-bisphosphate <=> Glycerone phosphate + D-Erythrose 4-phosphate (R01829, EC 4.1.2.13). Catalysed by fructose-bisphosphate aldolase, class I: NBH00_18925.
(9) From the product of step 7: D-Erythrose 4-phosphate + D-Fructose 6-phosphate => Sedoheptulose 7-phosphate + D-Glyceraldehyde 3-phosphate. Sedoheptulose 7-phosphate + D-Glyceraldehyde 3-phosphate <=> D-Erythrose 4-phosphate + D-Fructose 6-phosphate (R08575, EC 2.2.1.2). Catalysed by transaldolase: tal (NBH00_09545).
(10) From the product of step 8: Sedoheptulose 1,7-bisphosphate => Sedoheptulose 7-phosphate. Reaction R01845. No gene is listed for this step.
(11) Sedoheptulose 7-phosphate + D-Glyceraldehyde 3-phosphate <=> D-Ribose 5-phosphate + D-Xylulose 5-phosphate (R01641, EC 2.2.1.1). Catalysed by transketolase: tkt.
(12) D-Ribose 5-phosphate <=> D-Ribulose 5-phosphate (R01056, EC 5.3.1.6). Catalysed by ribose 5-phosphate isomerase B: NBH00_15080, rpiB (NBH00_06325), NBH00_09550.
(13) From the product of step 11: D-Xylulose 5-phosphate => D-Ribulose 5-phosphate. D-Ribulose 5-phosphate <=> D-Xylulose 5-phosphate (R01529, EC 5.1.3.1). Catalysed by ribulose-phosphate 3-epimerase: rpe (NBH00_17400).
(14) D-Ribulose 5-phosphate => D-Ribulose 1,5-bisphosphate. Reaction R01523. No gene is listed for this step.

## Further reactions
  Oxaloacetate => (S)-Malate. (S)-Malate + NAD+ <=> Oxaloacetate + NADH + H+ (R00342, EC 1.1.1.37). Catalysed by malate dehydrogenase: NBH00_19250, NBH00_19265.
  Pyruvate => Phosphoenolpyruvate. ATP + Pyruvate + Orthophosphate <=> AMP + Phosphoenolpyruvate + Diphosphate (R00206, EC 2.7.9.1). Catalysed by pyruvate, orthophosphate dikinase: NBH00_13345, ppdK (NBH00_14600), NBH00_20660.
